Transport, extracellular in Photobacterium phosphoreum (part 1 of 2)
Subsystem of Photobacterium_phosphoreum_A12_bc58_testmultiplegenomes (TheMEMOLab/SalmonMicrobialGenomeAtlas_SMGA), a genome-scale metabolic model of Photobacterium phosphoreum. It holds 128 reactions and 240 genes.

1. 4-Hydroxybenzoate transport via proton symport (4HBZt2)
   4-hydroxybenzoate [extracellular space] + proton [extracellular space] <-> 4-hydroxybenzoate [cytosol] + proton [cytosol]
   Genes: Photobacterium_phosphoreum_A12_bc58__testmultiplegenomes.RAST.CDS.4103 or Photobacterium_phosphoreum_A12_bc58__testmultiplegenomes.RAST.CDS.4101 or Photobacterium_phosphoreum_A12_bc58__testmultiplegenomes.RAST.CDS.4102

2. Acetaldehyde Reversible Transport (ACALDt)
   Acetaldehyde [extracellular space] <-> Acetaldehyde [cytosol]

3. N-Acetyl-D-glucosamine transport via PEP:Pyr PTS (ACGApts)
   N-acetyl-D-glucosamine [extracellular space] + Phosphoenolpyruvate [cytosol] -> N-acetyl-D-glucosamine 6-phosphate(2-) [cytosol] + Pyruvate [cytosol]
   Genes: Photobacterium_phosphoreum_A12_bc58__testmultiplegenomes.RAST.CDS.1435 or Photobacterium_phosphoreum_A12_bc58__testmultiplegenomes.RAST.CDS.4013

4. Acetate Reversible Transport via Proton Symport (ACt2r)
   Acetate [extracellular space] + proton [extracellular space] <-> Acetate [cytosol] + proton [cytosol]
   Genes: Photobacterium_phosphoreum_A12_bc58__testmultiplegenomes.RAST.CDS.1877 or Photobacterium_phosphoreum_A12_bc58__testmultiplegenomes.RAST.CDS.1878

5. Adenosylcobalamin transport via ABC system (ADOCBLabc)
   Adenosylcobalamin [extracellular space] + ATP [cytosol] + Water [cytosol] -> Adenosylcobalamin [cytosol] + ADP [cytosol] + proton [cytosol] + hydrogenphosphate [cytosol]
   Genes: Photobacterium_phosphoreum_A12_bc58__testmultiplegenomes.RAST.CDS.2036 or Photobacterium_phosphoreum_A12_bc58__testmultiplegenomes.RAST.CDS.1106 or Photobacterium_phosphoreum_A12_bc58__testmultiplegenomes.RAST.CDS.2037

6. 2-oxoglutarate reversible transport via symport (AKGt2r)
   2-Oxoglutarate [extracellular space] + proton [extracellular space] <-> 2-Oxoglutarate [cytosol] + proton [cytosol]
   Genes: Photobacterium_phosphoreum_A12_bc58__testmultiplegenomes.RAST.CDS.3455

7. D-alanyl-D-alanine (DalaDala) transport via ABC system (ALAALAabc)
   D-Alanyl-D-alanine [extracellular space] + ATP [cytosol] + Water [cytosol] -> ADP [cytosol] + D-Alanyl-D-alanine [cytosol] + proton [cytosol] + hydrogenphosphate [cytosol]
   Genes: Photobacterium_phosphoreum_A12_bc58__testmultiplegenomes.RAST.CDS.573 or Photobacterium_phosphoreum_A12_bc58__testmultiplegenomes.RAST.CDS.575 or Photobacterium_phosphoreum_A12_bc58__testmultiplegenomes.RAST.CDS.576

8. L-alanine transport in via proton symport (ALAt2)
   L-alanine [extracellular space] + proton [extracellular space] -> L-alanine [cytosol] + proton [cytosol]
   Genes: Photobacterium_phosphoreum_A12_bc58__testmultiplegenomes.RAST.CDS.2062 or Photobacterium_phosphoreum_A12_bc58__testmultiplegenomes.RAST.CDS.2061 or Photobacterium_phosphoreum_A12_bc58__testmultiplegenomes.RAST.CDS.1137

9. Alanine-Sodium symporter (ALAt4r)
   L-alanine [extracellular space] + Sodium [extracellular space] <-> L-alanine [cytosol] + Sodium [cytosol]
   Genes: Photobacterium_phosphoreum_A12_bc58__testmultiplegenomes.RAST.CDS.2061 or Photobacterium_phosphoreum_A12_bc58__testmultiplegenomes.RAST.CDS.2062 or Photobacterium_phosphoreum_A12_bc58__testmultiplegenomes.RAST.CDS.1137

10. arbutin transport via PEP:Pyr PTS (ARBTpts)
   Arbutin [extracellular space] + Phosphoenolpyruvate [cytosol] -> Arbutin 6-phosphate [cytosol] + Pyruvate [cytosol]
   Genes: Photobacterium_phosphoreum_A12_bc58__testmultiplegenomes.RAST.CDS.4013 or Photobacterium_phosphoreum_A12_bc58__testmultiplegenomes.RAST.CDS.1435

11. L-arabinose transport via proton symport (ARBt2r)
   L-arabinose [extracellular space] + proton [extracellular space] <-> L-arabinose [cytosol] + proton [cytosol]
   Genes: Photobacterium_phosphoreum_A12_bc58__testmultiplegenomes.RAST.CDS.3693

12. L-arginine transport via ABC system (ARGabc), EC 3.6.3.21
   L-arginine [extracellular space] + ATP [cytosol] + Water [cytosol] -> ADP [cytosol] + L-arginine [cytosol] + proton [cytosol] + hydrogenphosphate [cytosol]
   Genes: Photobacterium_phosphoreum_A12_bc58__testmultiplegenomes.RAST.CDS.2603 or Photobacterium_phosphoreum_A12_bc58__testmultiplegenomes.RAST.CDS.2601 or Photobacterium_phosphoreum_A12_bc58__testmultiplegenomes.RAST.CDS.2604 or Photobacterium_phosphoreum_A12_bc58__testmultiplegenomes.RAST.CDS.2602

13. Y+Lat2 Utilized Transport (r1667)
   L-arginine [extracellular space] + Ornithine [cytosol] <-> L-arginine [cytosol] + Ornithine [extracellular space]
   Genes: Photobacterium_phosphoreum_A12_bc58__testmultiplegenomes.RAST.CDS.1046 or Photobacterium_phosphoreum_A12_bc58__testmultiplegenomes.RAST.CDS.4535 or Photobacterium_phosphoreum_A12_bc58__testmultiplegenomes.RAST.CDS.2475 or Photobacterium_phosphoreum_A12_bc58__testmultiplegenomes.RAST.CDS.1272

14. putrescine/ornithine antiporter (PTRCORNt7)
   Ornithine [cytosol] + Putrescine [extracellular space] <-> Ornithine [extracellular space] + Putrescine [cytosol]
   Genes: Photobacterium_phosphoreum_A12_bc58__testmultiplegenomes.RAST.CDS.1814 or Photobacterium_phosphoreum_A12_bc58__testmultiplegenomes.RAST.CDS.1813 or Photobacterium_phosphoreum_A12_bc58__testmultiplegenomes.RAST.CDS.538 or Photobacterium_phosphoreum_A12_bc58__testmultiplegenomes.RAST.CDS.534 or Photobacterium_phosphoreum_A12_bc58__testmultiplegenomes.RAST.CDS.531 or Photobacterium_phosphoreum_A12_bc58__testmultiplegenomes.RAST.CDS.537 or Photobacterium_phosphoreum_A12_bc58__testmultiplegenomes.RAST.CDS.539

15. L-asparate transport via proton symport (3 H) (ASPt2_3)
   L-aspartate [extracellular space] + 3 proton [extracellular space] -> L-aspartate [cytosol] + 3 proton [cytosol]
   Genes: Photobacterium_phosphoreum_A12_bc58__testmultiplegenomes.RAST.CDS.2896 or (Photobacterium_phosphoreum_A12_bc58__testmultiplegenomes.RAST.CDS.858 or Photobacterium_phosphoreum_A12_bc58__testmultiplegenomes.RAST.CDS.857)

16. Biotin Reversible Transport via Proton Symport (BTNt2)
   Biotin [extracellular space] + proton [extracellular space] <-> Biotin [cytosol] + proton [cytosol]

17. Calcium transport via proton antiport, irreversible (CAt4i)
   calcium(2+) [extracellular space] + proton [cytosol] -> calcium(2+) [cytosol] + proton [extracellular space]
   Genes: Photobacterium_phosphoreum_A12_bc58__testmultiplegenomes.RAST.CDS.241

18. Cob(1)alamin transport via ABC system (CBL1abc), EC 3.6.3.33
   ATP [cytosol] + Cob(I)alamin [extracellular space] + Water [cytosol] -> ADP [cytosol] + Cob(I)alamin [cytosol] + proton [cytosol] + hydrogenphosphate [cytosol]
   Genes: Photobacterium_phosphoreum_A12_bc58__testmultiplegenomes.RAST.CDS.798 or Photobacterium_phosphoreum_A12_bc58__testmultiplegenomes.RAST.CDS.1106 or Photobacterium_phosphoreum_A12_bc58__testmultiplegenomes.RAST.CDS.2036 or Photobacterium_phosphoreum_A12_bc58__testmultiplegenomes.RAST.CDS.2037

19. cadmium transport out via ABC system (CD2abc1), EC 3.6.3.3, 3.6.3.46
   ATP [cytosol] + Cadmium [cytosol] + Water [cytosol] -> ADP [cytosol] + Cadmium [extracellular space] + proton [cytosol] + hydrogenphosphate [cytosol]
   Genes: Photobacterium_phosphoreum_A12_bc58__testmultiplegenomes.RAST.CDS.2845 or Photobacterium_phosphoreum_A12_bc58__testmultiplegenomes.RAST.CDS.3247 or Photobacterium_phosphoreum_A12_bc58__testmultiplegenomes.RAST.CDS.3248

20. cellobiose transport via PEPPyr PTS (CELBpts)
   cellobiose [extracellular space] + Phosphoenolpyruvate [cytosol] -> 6-Phospho-beta-D-glucosyl-(1,4)-D-glucose [cytosol] + Pyruvate [cytosol]
   Genes: Photobacterium_phosphoreum_A12_bc58__testmultiplegenomes.RAST.CDS.4407

21. L-cysteinylglycine transport via ABC system (CGLYabc)
   ATP [cytosol] + L-cysteinylglycine [extracellular space] + Water [cytosol] -> ADP [cytosol] + L-cysteinylglycine [cytosol] + proton [cytosol] + hydrogenphosphate [cytosol]
   Genes: Photobacterium_phosphoreum_A12_bc58__testmultiplegenomes.RAST.CDS.573 or Photobacterium_phosphoreum_A12_bc58__testmultiplegenomes.RAST.CDS.575 or Photobacterium_phosphoreum_A12_bc58__testmultiplegenomes.RAST.CDS.576

22. choline transport via proton symport, reversible (CHLt2r)
   Choline [extracellular space] + proton [extracellular space] <-> Choline [cytosol] + proton [cytosol]
   Genes: Photobacterium_phosphoreum_A12_bc58__testmultiplegenomes.RAST.CDS.2813 or (Photobacterium_phosphoreum_A12_bc58__testmultiplegenomes.RAST.CDS.3985 or Photobacterium_phosphoreum_A12_bc58__testmultiplegenomes.RAST.CDS.3877 or Photobacterium_phosphoreum_A12_bc58__testmultiplegenomes.RAST.CDS.4247 or Photobacterium_phosphoreum_A12_bc58__testmultiplegenomes.RAST.CDS.4246 or Photobacterium_phosphoreum_A12_bc58__testmultiplegenomes.RAST.CDS.2500 or Photobacterium_phosphoreum_A12_bc58__testmultiplegenomes.RAST.CDS.4248)

23. Chitobiose transport via ABC system (CHTBSabc)
   ATP [cytosol] + N,N-diacetylchitobiose [extracellular space] + Water [cytosol] -> ADP [cytosol] + N,N-diacetylchitobiose [cytosol] + proton [cytosol] + hydrogenphosphate [cytosol]
   Genes: Photobacterium_phosphoreum_A12_bc58__testmultiplegenomes.RAST.CDS.1085 or (Photobacterium_phosphoreum_A12_bc58__testmultiplegenomes.RAST.CDS.1090 or Photobacterium_phosphoreum_A12_bc58__testmultiplegenomes.RAST.CDS.3968 or Photobacterium_phosphoreum_A12_bc58__testmultiplegenomes.RAST.CDS.3969) or (Photobacterium_phosphoreum_A12_bc58__testmultiplegenomes.RAST.CDS.3970 or Photobacterium_phosphoreum_A12_bc58__testmultiplegenomes.RAST.CDS.1089 or Photobacterium_phosphoreum_A12_bc58__testmultiplegenomes.RAST.CDS.1088 or Photobacterium_phosphoreum_A12_bc58__testmultiplegenomes.RAST.CDS.3971) or Photobacterium_phosphoreum_A12_bc58__testmultiplegenomes.RAST.CDS.1086 or (Photobacterium_phosphoreum_A12_bc58__testmultiplegenomes.RAST.CDS.3972 or Photobacterium_phosphoreum_A12_bc58__testmultiplegenomes.RAST.CDS.1087)

24. Chloride/proton antiport (CLt4r)
   2 Chloride [extracellular space] + proton [cytosol] <-> 2 Chloride [cytosol] + proton [extracellular space]
   Genes: Photobacterium_phosphoreum_A12_bc58__testmultiplegenomes.RAST.CDS.1100

25. CO2 Transporter via Diffusion (CO2t)
   Carbon dioxide [extracellular space] <-> Carbon dioxide [cytosol]

26. cobalt transport in/out via permease (no H+) (COBALTt5)
   Co2+ [cytosol] <-> Co2+ [extracellular space]
   Genes: Photobacterium_phosphoreum_A12_bc58__testmultiplegenomes.RAST.CDS.3703 or Photobacterium_phosphoreum_A12_bc58__testmultiplegenomes.RAST.CDS.2236

27. D-Alanine Transport via Proton Symport (DALAt2r)
   D-alanine [extracellular space] + proton [extracellular space] <-> D-alanine [cytosol] + proton [cytosol]
   Genes: Photobacterium_phosphoreum_A12_bc58__testmultiplegenomes.RAST.CDS.1137 or Photobacterium_phosphoreum_A12_bc58__testmultiplegenomes.RAST.CDS.2061 or Photobacterium_phosphoreum_A12_bc58__testmultiplegenomes.RAST.CDS.2062

28. deoxycytidine transport in via proton symport reversible (DCYTt2r)
   Deoxycytidine [extracellular space] + proton [extracellular space] <-> Deoxycytidine [cytosol] + proton [cytosol]
   Genes: Photobacterium_phosphoreum_A12_bc58__testmultiplegenomes.RAST.CDS.1215 or Photobacterium_phosphoreum_A12_bc58__testmultiplegenomes.RAST.CDS.3373 or Photobacterium_phosphoreum_A12_bc58__testmultiplegenomes.RAST.CDS.2744 or Photobacterium_phosphoreum_A12_bc58__testmultiplegenomes.RAST.CDS.4364 or Photobacterium_phosphoreum_A12_bc58__testmultiplegenomes.RAST.CDS.2705 or Photobacterium_phosphoreum_A12_bc58__testmultiplegenomes.RAST.CDS.2704

29. D-Lactate Transport via Proton Symport (D_LACt2)
   proton [extracellular space] + D-lactate [extracellular space] <-> proton [cytosol] + D-lactate [cytosol]

30. ethanol reversible transport via proton symport (ETOHt2r)
   Ethanol [extracellular space] + proton [extracellular space] <-> Ethanol [cytosol] + proton [cytosol]

31. Fucose 1-phosphate transport via phosphate antiport (F1PPt)
   L-Fucose 1-phosphate [extracellular space] + 2 hydrogenphosphate [cytosol] <-> L-Fucose 1-phosphate [cytosol] + 2 hydrogenphosphate [extracellular space]
   Genes: Photobacterium_phosphoreum_A12_bc58__testmultiplegenomes.RAST.CDS.4054

32. Transport of Iron (Fe2+) (FE2t)
   Fe2+ [extracellular space] -> Fe2+ [cytosol]
   Genes: Photobacterium_phosphoreum_A12_bc58__testmultiplegenomes.RAST.CDS.1678 or Photobacterium_phosphoreum_A12_bc58__testmultiplegenomes.RAST.CDS.4047 or Photobacterium_phosphoreum_A12_bc58__testmultiplegenomes.RAST.CDS.1679 or Photobacterium_phosphoreum_A12_bc58__testmultiplegenomes.RAST.CDS.4046

33. iron (III) transport via ABC system (FE3abc), EC 3.6.3.30
   ATP [cytosol] + Fe3+ [extracellular space] + Water [cytosol] -> ADP [cytosol] + Fe3+ [cytosol] + proton [cytosol] + hydrogenphosphate [cytosol]

34. iron (III) dicitrate transport via ABC system (FEDCabc)
   ATP [cytosol] + 2 Citrate [extracellular space] + Fe3+ [extracellular space] + Water [cytosol] -> ADP [cytosol] + 2 Citrate [cytosol] + Fe3+ [cytosol] + proton [cytosol] + hydrogenphosphate [cytosol]
   Genes: Photobacterium_phosphoreum_A12_bc58__testmultiplegenomes.RAST.CDS.4452

35. D-fructose transport via PEP:Pyr PTS (FRUpts)
   D-Fructose [extracellular space] + Phosphoenolpyruvate [cytosol] -> D-Fructose 1-phosphate [cytosol] + Pyruvate [cytosol]
   Genes: Photobacterium_phosphoreum_A12_bc58__testmultiplegenomes.RAST.CDS.2107 or (Photobacterium_phosphoreum_A12_bc58__testmultiplegenomes.RAST.CDS.1435 or Photobacterium_phosphoreum_A12_bc58__testmultiplegenomes.RAST.CDS.4013) or Photobacterium_phosphoreum_A12_bc58__testmultiplegenomes.RAST.CDS.2107 or (Photobacterium_phosphoreum_A12_bc58__testmultiplegenomes.RAST.CDS.2110 or Photobacterium_phosphoreum_A12_bc58__testmultiplegenomes.RAST.CDS.2109) or (Photobacterium_phosphoreum_A12_bc58__testmultiplegenomes.RAST.CDS.3962 or Photobacterium_phosphoreum_A12_bc58__testmultiplegenomes.RAST.CDS.2109 or Photobacterium_phosphoreum_A12_bc58__testmultiplegenomes.RAST.CDS.2110)

36. fumarate reversible transport via symport (FUMt2r)
   Fumarate [extracellular space] + proton [extracellular space] <-> Fumarate [cytosol] + proton [cytosol]
   Genes: Photobacterium_phosphoreum_A12_bc58__testmultiplegenomes.RAST.CDS.2896 or (Photobacterium_phosphoreum_A12_bc58__testmultiplegenomes.RAST.CDS.858 or Photobacterium_phosphoreum_A12_bc58__testmultiplegenomes.RAST.CDS.857)

37. Glucose-6-phosphate transport via phosphate antiport (G6Pt6_2)
   D-Glucose 6-phosphate [extracellular space] + 2 hydrogenphosphate [cytosol] -> D-Glucose 6-phosphate [cytosol] + 2 hydrogenphosphate [extracellular space]
   Genes: Photobacterium_phosphoreum_A12_bc58__testmultiplegenomes.RAST.CDS.4054

38. Galactitol transport via PEP:Pyr PTS (GALTpts)
   galactitol [extracellular space] + Phosphoenolpyruvate [cytosol] -> Galactitol 1-phosphate [cytosol] + Pyruvate [cytosol]
   Genes: Photobacterium_phosphoreum_A12_bc58__testmultiplegenomes.RAST.CDS.1435 or Photobacterium_phosphoreum_A12_bc58__testmultiplegenomes.RAST.CDS.4013

39. D-galactose transport via ABC system (GALabc), EC 3.6.3.17
   ATP [cytosol] + D-Galactose [extracellular space] + Water [cytosol] -> ADP [cytosol] + D-Galactose [cytosol] + proton [cytosol] + hydrogenphosphate [cytosol]
   Genes: Photobacterium_phosphoreum_A12_bc58__testmultiplegenomes.RAST.CDS.3452 or Photobacterium_phosphoreum_A12_bc58__testmultiplegenomes.RAST.CDS.3451 or Photobacterium_phosphoreum_A12_bc58__testmultiplegenomes.RAST.CDS.3450

40. D-Galactose Transport via Proton Symport (GALt2_2)
   D-Galactose [extracellular space] + 2 proton [extracellular space] <-> D-Galactose [cytosol] + 2 proton [cytosol]
   Genes: Photobacterium_phosphoreum_A12_bc58__testmultiplegenomes.RAST.CDS.3693 or (Photobacterium_phosphoreum_A12_bc58__testmultiplegenomes.RAST.CDS.4120 or Photobacterium_phosphoreum_A12_bc58__testmultiplegenomes.RAST.CDS.4121)

41. D-glucosamine transport via PEP:Pyr PTS (GAMpts)
   D-Glucosamine [extracellular space] + Phosphoenolpyruvate [cytosol] -> D-Glucosamine 6-phosphate [cytosol] + Pyruvate [cytosol]
   Genes: Photobacterium_phosphoreum_A12_bc58__testmultiplegenomes.RAST.CDS.4013 or Photobacterium_phosphoreum_A12_bc58__testmultiplegenomes.RAST.CDS.1435

42. Glycoaldehydye reversible transport (GCALDt)
   glycolaldehyde [extracellular space] <-> glycolaldehyde [cytosol]

43. D-glucose transport via PEP:Pyr PTS (GLCpts)
   D-glucose [extracellular space] + Phosphoenolpyruvate [cytosol] -> D-Glucose 6-phosphate [cytosol] + Pyruvate [cytosol]
   Genes: (Photobacterium_phosphoreum_A12_bc58__testmultiplegenomes.RAST.CDS.1435 or Photobacterium_phosphoreum_A12_bc58__testmultiplegenomes.RAST.CDS.4013) or (Photobacterium_phosphoreum_A12_bc58__testmultiplegenomes.RAST.CDS.835 or Photobacterium_phosphoreum_A12_bc58__testmultiplegenomes.RAST.CDS.836 or Photobacterium_phosphoreum_A12_bc58__testmultiplegenomes.RAST.CDS.2864 or Photobacterium_phosphoreum_A12_bc58__testmultiplegenomes.RAST.CDS.4633 or Photobacterium_phosphoreum_A12_bc58__testmultiplegenomes.RAST.CDS.837) or Photobacterium_phosphoreum_A12_bc58__testmultiplegenomes.RAST.CDS.1434 or Photobacterium_phosphoreum_A12_bc58__testmultiplegenomes.RAST.CDS.4593 or Photobacterium_phosphoreum_A12_bc58__testmultiplegenomes.RAST.CDS.1436 or (Photobacterium_phosphoreum_A12_bc58__testmultiplegenomes.RAST.CDS.4633 or Photobacterium_phosphoreum_A12_bc58__testmultiplegenomes.RAST.CDS.837 or Photobacterium_phosphoreum_A12_bc58__testmultiplegenomes.RAST.CDS.836 or Photobacterium_phosphoreum_A12_bc58__testmultiplegenomes.RAST.CDS.835 or Photobacterium_phosphoreum_A12_bc58__testmultiplegenomes.RAST.CDS.2864)

44. D-glucose transport in via proton symport (GLCt2)
   D-glucose [extracellular space] + proton [extracellular space] -> D-glucose [cytosol] + proton [cytosol]
   Genes: Photobacterium_phosphoreum_A12_bc58__testmultiplegenomes.RAST.CDS.4121 or Photobacterium_phosphoreum_A12_bc58__testmultiplegenomes.RAST.CDS.4120

45. 4-aminobutyrate/glutamate antiport (GLUABUTt7)
   4-Aminobutanoate [cytosol] + L-glutamate [extracellular space] <-> 4-Aminobutanoate [extracellular space] + L-glutamate [cytosol]
   Genes: Photobacterium_phosphoreum_A12_bc58__testmultiplegenomes.RAST.CDS.3418 or Photobacterium_phosphoreum_A12_bc58__testmultiplegenomes.RAST.CDS.4521 or Photobacterium_phosphoreum_A12_bc58__testmultiplegenomes.RAST.CDS.3419 or Photobacterium_phosphoreum_A12_bc58__testmultiplegenomes.RAST.CDS.4520

46. L-glutamate transport via proton symport, reversible (GLUt2r)
   L-glutamate [extracellular space] + proton [extracellular space] <-> L-glutamate [cytosol] + proton [cytosol]
   Genes: Photobacterium_phosphoreum_A12_bc58__testmultiplegenomes.RAST.CDS.1787 or Photobacterium_phosphoreum_A12_bc58__testmultiplegenomes.RAST.CDS.2716

47. Glycine betaine transport via ABC system (GLYBabc)
   ATP [cytosol] + glycine betaine [extracellular space] + Water [cytosol] -> ADP [cytosol] + glycine betaine [cytosol] + proton [cytosol] + hydrogenphosphate [cytosol]
   Genes: Photobacterium_phosphoreum_A12_bc58__testmultiplegenomes.RAST.CDS.4307 or Photobacterium_phosphoreum_A12_bc58__testmultiplegenomes.RAST.CDS.4309 or Photobacterium_phosphoreum_A12_bc58__testmultiplegenomes.RAST.CDS.4308

48. Glycine betaine transport via proton symport, reversible (GLYBt2r)
   glycine betaine [extracellular space] + proton [extracellular space] <-> glycine betaine [cytosol] + proton [cytosol]
   Genes: Photobacterium_phosphoreum_A12_bc58__testmultiplegenomes.RAST.CDS.4247 or Photobacterium_phosphoreum_A12_bc58__testmultiplegenomes.RAST.CDS.3877 or Photobacterium_phosphoreum_A12_bc58__testmultiplegenomes.RAST.CDS.3985 or Photobacterium_phosphoreum_A12_bc58__testmultiplegenomes.RAST.CDS.4246 or Photobacterium_phosphoreum_A12_bc58__testmultiplegenomes.RAST.CDS.2500 or Photobacterium_phosphoreum_A12_bc58__testmultiplegenomes.RAST.CDS.4248

49. glycerol-3-phosphate transport in via proton symport irreversible (GLYC3Pti)
   Glycerol 3-phosphate [extracellular space] + proton [extracellular space] -> Glycerol 3-phosphate [cytosol] + proton [cytosol]
   Genes: Photobacterium_phosphoreum_A12_bc58__testmultiplegenomes.RAST.CDS.502

50. Gly-Cys ABC transporter (GLYCYSabc)
   ATP [cytosol] + Gly-Cys [extracellular space] + Water [cytosol] -> ADP [cytosol] + Gly-Cys [cytosol] + proton [cytosol] + hydrogenphosphate [cytosol]
   Genes: Photobacterium_phosphoreum_A12_bc58__testmultiplegenomes.RAST.CDS.2950 or Photobacterium_phosphoreum_A12_bc58__testmultiplegenomes.RAST.CDS.2949

51. Glycerol Transport via Channel (GLYCt)
   Glycerol [cytosol] <-> Glycerol [extracellular space]
   Genes: Photobacterium_phosphoreum_A12_bc58__testmultiplegenomes.RAST.CDS.1770 or Photobacterium_phosphoreum_A12_bc58__testmultiplegenomes.RAST.CDS.405

52. H2O Transport via Diffusion (H2Ot)
   Water [extracellular space] <-> Water [cytosol]
   Genes: Photobacterium_phosphoreum_A12_bc58__testmultiplegenomes.RAST.CDS.2794 or Photobacterium_phosphoreum_A12_bc58__testmultiplegenomes.RAST.CDS.2793

53. Hexadecanoate transport via proton symport (HDCAt2)
   proton [extracellular space] + Hexadecanoate (n-C16:0) [extracellular space] -> proton [cytosol] + Hexadecanoate (n-C16:0) [cytosol]
   Genes: Photobacterium_phosphoreum_A12_bc58__testmultiplegenomes.RAST.CDS.1542 or Photobacterium_phosphoreum_A12_bc58__testmultiplegenomes.RAST.CDS.2549 or Photobacterium_phosphoreum_A12_bc58__testmultiplegenomes.RAST.CDS.1541 or Photobacterium_phosphoreum_A12_bc58__testmultiplegenomes.RAST.CDS.2981 or Photobacterium_phosphoreum_A12_bc58__testmultiplegenomes.RAST.CDS.2550

54. Heme transport via ABC system (HEMEti), EC 3.6.3.41
   ATP [cytosol] + Water [cytosol] + Protoheme [extracellular space] -> ADP [cytosol] + proton [cytosol] + Protoheme [cytosol] + hydrogenphosphate [cytosol]
   Genes: Photobacterium_phosphoreum_A12_bc58__testmultiplegenomes.RAST.CDS.1531 or Photobacterium_phosphoreum_A12_bc58__testmultiplegenomes.RAST.CDS.1532 or (Photobacterium_phosphoreum_A12_bc58__testmultiplegenomes.RAST.CDS.1529 or Photobacterium_phosphoreum_A12_bc58__testmultiplegenomes.RAST.CDS.1530) or Photobacterium_phosphoreum_A12_bc58__testmultiplegenomes.RAST.CDS.1533

55. Mercury (Hg+2) ABC transporter (HG2abc)
   ATP [cytosol] + Water [cytosol] + Hg2+ [cytosol] -> ADP [cytosol] + proton [cytosol] + Hg2+ [extracellular space] + hydrogenphosphate [cytosol]
   Genes: Photobacterium_phosphoreum_A12_bc58__testmultiplegenomes.RAST.CDS.2845 or Photobacterium_phosphoreum_A12_bc58__testmultiplegenomes.RAST.CDS.3247 or Photobacterium_phosphoreum_A12_bc58__testmultiplegenomes.RAST.CDS.3248

56. Hypoxanthine Transport (HYXNt)
   Hypoxanthine [extracellular space] <-> Hypoxanthine [cytosol]
   Genes: Photobacterium_phosphoreum_A12_bc58__testmultiplegenomes.RAST.CDS.3953 or Photobacterium_phosphoreum_A12_bc58__testmultiplegenomes.RAST.CDS.3954

57. L-isoleucine reversible transport via proton symport (ILEt2r)
   proton [extracellular space] + L-isoleucine [extracellular space] <-> proton [cytosol] + L-isoleucine [cytosol]
   Genes: Photobacterium_phosphoreum_A12_bc58__testmultiplegenomes.RAST.CDS.825

58. L-leucine reversible transport via proton symport (LEUt2r)
   proton [extracellular space] + L-leucine [extracellular space] <-> proton [cytosol] + L-leucine [cytosol]
   Genes: Photobacterium_phosphoreum_A12_bc58__testmultiplegenomes.RAST.CDS.825

59. L-Lactate Reversible Transport via Proton Symport (L_LACt2r)
   proton [extracellular space] + L-lactate [extracellular space] <-> proton [cytosol] + L-lactate [cytosol]
   Genes: Photobacterium_phosphoreum_A12_bc58__testmultiplegenomes.RAST.CDS.1963

60. na1[c]/malate symporter (MALNAt)
   L-malate [extracellular space] + Sodium [extracellular space] <-> L-malate [cytosol] + Sodium [cytosol]
   Genes: Photobacterium_phosphoreum_A12_bc58__testmultiplegenomes.RAST.CDS.3455

61. L-malate reversible transport via proton symport (MALt2r)
   proton [extracellular space] + L-malate [extracellular space] <-> proton [cytosol] + L-malate [cytosol]
   Genes: Photobacterium_phosphoreum_A12_bc58__testmultiplegenomes.RAST.CDS.2896 or Photobacterium_phosphoreum_A12_bc58__testmultiplegenomes.RAST.CDS.3455 or (Photobacterium_phosphoreum_A12_bc58__testmultiplegenomes.RAST.CDS.858 or Photobacterium_phosphoreum_A12_bc58__testmultiplegenomes.RAST.CDS.857)

62. maltohexaose transport via ABC system (MALTHXabc)
   ATP [cytosol] + Water [cytosol] + Maltohexaose [extracellular space] -> ADP [cytosol] + proton [cytosol] + Maltohexaose [cytosol] + hydrogenphosphate [cytosol]
   Genes: Photobacterium_phosphoreum_A12_bc58__testmultiplegenomes.RAST.CDS.2736

63. Maltotriose transport via ABC system (MALTTRabc), EC 3.6.3
   ATP [cytosol] + Water [cytosol] + maltotriose [extracellular space] -> ADP [cytosol] + proton [cytosol] + maltotriose [cytosol] + hydrogenphosphate [cytosol]
   Genes: Photobacterium_phosphoreum_A12_bc58__testmultiplegenomes.RAST.CDS.2736

64. maltose transport via ABC system (MALTabc), EC 3.6.3.19
   ATP [cytosol] + Water [cytosol] + Maltose [extracellular space] -> ADP [cytosol] + proton [cytosol] + Maltose [cytosol] + hydrogenphosphate [cytosol]
   Genes: Photobacterium_phosphoreum_A12_bc58__testmultiplegenomes.RAST.CDS.2736

65. maltose transport via PEP:Pyr PTS (MALTpts)
   Maltose [extracellular space] + Phosphoenolpyruvate [cytosol] -> Maltose 6-phosphate [cytosol] + Pyruvate [cytosol]
   Genes: (Photobacterium_phosphoreum_A12_bc58__testmultiplegenomes.RAST.CDS.1435 or Photobacterium_phosphoreum_A12_bc58__testmultiplegenomes.RAST.CDS.4013) or (Photobacterium_phosphoreum_A12_bc58__testmultiplegenomes.RAST.CDS.836 or Photobacterium_phosphoreum_A12_bc58__testmultiplegenomes.RAST.CDS.835 or Photobacterium_phosphoreum_A12_bc58__testmultiplegenomes.RAST.CDS.2864 or Photobacterium_phosphoreum_A12_bc58__testmultiplegenomes.RAST.CDS.4633 or Photobacterium_phosphoreum_A12_bc58__testmultiplegenomes.RAST.CDS.837) or (Photobacterium_phosphoreum_A12_bc58__testmultiplegenomes.RAST.CDS.836 or Photobacterium_phosphoreum_A12_bc58__testmultiplegenomes.RAST.CDS.835 or Photobacterium_phosphoreum_A12_bc58__testmultiplegenomes.RAST.CDS.2864 or Photobacterium_phosphoreum_A12_bc58__testmultiplegenomes.RAST.CDS.4633 or Photobacterium_phosphoreum_A12_bc58__testmultiplegenomes.RAST.CDS.837)

66. Mannose-6-phosphate transport via phosphate antiport (MAN6Pt6_2)
   D-Mannose 6-phosphate [extracellular space] + 2 hydrogenphosphate [cytosol] -> D-Mannose 6-phosphate [cytosol] + 2 hydrogenphosphate [extracellular space]
   Genes: Photobacterium_phosphoreum_A12_bc58__testmultiplegenomes.RAST.CDS.4054